(R)-pantothenate biosynthesis in Inhella inkyongensis

Class: Cofactor biosynthesis. Proteins placed by automatic annotation (unreviewed entries).

Sub-pathway: (R)-pantoate from 3-methyl-2-oxobutanoate
Step 1 of 2: 3-methyl-2-oxobutanoate hydroxymethyltransferase (EC 2.1.2.11). Genes: panB (HNQ51_003017, A0A840SBG4)
  (6R)-5,10-methylene-5,6,7,8-tetrahydrofolate + 3-methyl-2-oxobutanoate + H2O = 2-dehydropantoate + (6S)-5,6,7,8-tetrahydrofolate [RHEA:11824]

Sub-pathway: (R)-pantothenate from (R)-pantoate and beta-alanine
Step 1 of 1: pantoate--beta-alanine ligase (AMP-forming) (EC 6.3.2.1). Genes: panC (HNQ51_003016, A0A840SBG2)
  (R)-pantoate + beta-alanine + ATP = (R)-pantothenate + AMP + diphosphate + H(+) [RHEA:10912]
